Organism: Lactococcus fujiensis JCM 16395. Proteins placed by automatic annotation (unreviewed entries).

Member: tRNA uracil 4-sulfurtransferase (EC 2.8.1.4). Genes: thiI (RT41_GL001575, A0A2A5RKN3)
  [ThiI sulfur-carrier protein]-S-sulfanyl-L-cysteine + a uridine in tRNA + 2 reduced [2Fe-2S]-[ferredoxin] + ATP + H(+) = [ThiI sulfur-carrier protein]-L-cysteine + a 4-thiouridine in tRNA + 2 oxidized [2Fe-2S]-[ferredoxin] + AMP + diphosphate [RHEA:24176]
  [ThiS sulfur-carrier protein]-C-terminal Gly-Gly-AMP + S-sulfanyl-L-cysteinyl-[cysteine desulfurase] + AH2 = [ThiS sulfur-carrier protein]-C-terminal-Gly-aminoethanethioate + L-cysteinyl-[cysteine desulfurase] + A + AMP + 2 H(+) [RHEA:43340]

Pathway: thiamine diphosphate biosynthesis (cofactor biosynthesis) in Lactococcus fujiensis JCM 16395.
